Lipids in Roseivirga seohaensis SW 152
Subsystem of EMBL GEMs Roseivirga seohaensis SW 152, a genome-scale metabolic model of Roseivirga seohaensis SW 152. It holds 7 reactions and 7 genes.
The model file names no subsystems; reactions are grouped by the subsystem or pathway that their identifiers have in BiGG, VMH, KEGG or MetaCyc, so a group may be only a fragment of its pathway.

1. Acetyl CoA C acyltransferase  decanoyl CoA, EC 2.3.1.16
   Acetyl-CoA + Decanoyl CoA <-> 3-Oxododecanoyl-CoA + Coenzyme A  (cytosol)
   Genes: WP_053221681.1

2. Acetyl CoA C acyltransferase  dodecanoyl CoA
   Acetyl-CoA + Dodecanoyl CoA n C120CoA <-> 3-Oxotetradecanoyl-CoA + Coenzyme A  (cytosol)
   Genes: WP_053221681.1

3. Acyl CoA dehydrogenase  2 methylbutnoyl CoA, EC 1.3.99.2
   O2 + 2 2-Methylbutanoyl-CoA -> 2 H2O + 2 Trans-2-Methylbut-2-enoyl-CoA  (cytosol)
   Genes: WP_062300989.1 or WP_062301521.1

4. Acyl CoA dehydrogenase  decanoyl CoA, EC 1.1.1, 1.3.99.3
   Nicotinamide adenine dinucleotide + Decanoyl CoA <-> Trans-Dec-2-enoyl-CoA + H+ + Nicotinamide adenine dinucleotide - reduced  (cytosol)
   Genes: WP_062300576.1

5. Acyl CoA dehydrogenase  dodecanoyl CoA
   Nicotinamide adenine dinucleotide + Dodecanoyl CoA n C120CoA <-> H+ + Nicotinamide adenine dinucleotide - reduced + Trans Dodec 2 enoyl CoA  (cytosol)
   Genes: WP_062300576.1

6. 3 hydroxyacyl CoA dehydrogenase
   Nicotinamide adenine dinucleotide + 3-Hydroxy-2-methylpropanoate -> H+ + Nicotinamide adenine dinucleotide - reduced + S Methylmalonate semialdehyde  (cytosol)
   Genes: WP_062300991.1

7. B-ketoacyl synthetase (n-C14:0), EC 2.3.1.41
   Acetyl-CoA + 17 H+ + 6 Malonyl-CoA + 12 Nicotinamide adenine dinucleotide phosphate - reduced -> 6 CO2 + 7 Coenzyme A + 5 H2O + 12 Nicotinamide adenine dinucleotide phosphate + Tetradecanoate (n-C14:0)  (cytosol)
   Genes: WP_062299913.1 and WP_062300070.1